One subsystem of EMBL GEMs Rhodovibrio salinarum DSM 9154, a genome-scale metabolic model of Rhodovibrio salinarum DSM 9154: 110 reactions and 17 genes.
The model file names no subsystems; reactions are grouped by the subsystem or pathway that their identifiers have in BiGG, VMH, KEGG or MetaCyc, so a group may be only a fragment of its pathway.

1. Acyl-(acyl carrier protein):phosphate acyltransferase (C12:0)
   Dodecanoyl-ACP (n-C12:0ACP) + H+ + Phosphate -> Acyl carrier protein + Dodecanoly-phosphate (n-C12:0)  (cytosol)
   Genes: WP_027288887.1 or (WP_027288887.1 and WP_037256420.1)

2. Acyl-phosphate:glycerol-3-phosphate acyltransferase (C12:0)
   Dodecanoly-phosphate (n-C12:0) + Glycerol 3-phosphate -> 1-dodecanoyl-sn-glycerol 3-phosphate + H+ + Phosphate  (cytosol)
   Genes: WP_027288463.1

3. 1-tetradecanoyl-sn-glycerol 3-phosphate O-acyltransferase (n-C12:0), EC 2.3.1.51
   1-dodecanoyl-sn-glycerol 3-phosphate + Dodecanoyl-ACP (n-C12:0ACP) -> Acyl carrier protein + 1,2-didodecanoyl-sn-glycerol 3-phosphate  (cytosol)
   Genes: WP_027287505.1

4. CDP-diacylglycerol synthetase (n-C12:0), EC 2.7.7.41
   CTP + H+ + 1,2-didodecanoyl-sn-glycerol 3-phosphate -> CDP-1,2-didodecanoylglycerol + Diphosphate  (cytosol)
   Genes: WP_081728708.1

5. Phosphatidylglycerol synthase (n-C12:0), EC 2.7.8.5
   CDP-1,2-didodecanoylglycerol + Glycerol 3-phosphate -> CMP + H+ + Phosphatidylglycerophosphate (didodecanoyl, n-C12:0)  (cytosol)
   Genes: WP_027287754.1

6. Phosphatidylglycerol phosphate phosphatase (n-C14:0), EC 3.1.3.27
   H2O + Phosphatidylglycerophosphate (didodecanoyl, n-C12:0) -> Phosphatidylglycerol (didodecanoyl, n-C12:0) + Phosphate  (cytosol)
   Genes: WP_051432114.1

7. Acylphosphatase (C12:0)
   Dodecanoly-phosphate (n-C12:0) + H2O -> Dodecanoate (n-C12:0) + 2 H+ + Phosphate  (cytosol)
   Genes: WP_027287954.1

8. 2-acyl-glycerophospho-ethanolamine acyltransferase (n-C12:0)
   2-Acyl-sn-glycero-3-phosphoethanolamine (n-C12:0) + ATP + Dodecanoate (n-C12:0) -> AMP + Phosphatidylethanolamine (didodecanoyl, n-C12:0) + Diphosphate  (cytosol)
   Genes: WP_051431979.1

9. Acyl-(acyl carrier protein):phosphate acyltransferase (C14:0)
   H+ + Myristoyl-ACP (n-C14:0ACP) + Phosphate -> Acyl carrier protein + Tetradecanoyl-phosphate (n-C14:0)  (cytosol)
   Genes: WP_027288887.1 or (WP_027288887.1 and WP_037256420.1)

10. Acyl-phosphate:glycerol-3-phosphate acyltransferase (C14:0)
   Glycerol 3-phosphate + Tetradecanoyl-phosphate (n-C14:0) -> 1-tetradecanoyl-sn-glycerol 3-phosphate + H+ + Phosphate  (cytosol)
   Genes: WP_027288463.1

11. 1-tetradecanoyl-sn-glycerol 3-phosphate O-acyltransferase (n-C14:0), EC 2.3.1.51
   1-tetradecanoyl-sn-glycerol 3-phosphate + Myristoyl-ACP (n-C14:0ACP) -> Acyl carrier protein + 1,2-ditetradecanoyl-sn-glycerol 3-phosphate  (cytosol)
   Genes: WP_027287505.1

12. CDP-diacylglycerol synthetase (n-C14:0), EC 2.7.7.41
   CTP + H+ + 1,2-ditetradecanoyl-sn-glycerol 3-phosphate -> CDP-1,2-ditetradecanoylglycerol + Diphosphate  (cytosol)

13. Phosphatidylglycerol synthase (n-C14:0)
   CDP-1,2-ditetradecanoylglycerol + Glycerol 3-phosphate -> CMP + H+ + Phosphatidylglycerophosphate (ditetradecanoyl, n-C14:0)  (cytosol)
   Genes: WP_027287754.1

14. Phosphatidylglycerol phosphate phosphatase (n-C14:0)
   H2O + Phosphatidylglycerophosphate (ditetradecanoyl, n-C14:0) -> Phosphatidylglycerol (ditetradecanoyl, n-C14:0) + Phosphate  (cytosol)
   Genes: WP_051432114.1

15. Acylphosphatase (C14:0)
   H2O + Tetradecanoyl-phosphate (n-C14:0) -> 2 H+ + Phosphate + Tetradecanoate (n-C14:0)  (cytosol)
   Genes: WP_027287954.1

16. 2-acyl-glycerophospho-ethanolamine acyltransferase (n-C14:0)
   2-Acyl-sn-glycero-3-phosphoethanolamine (n-C14:0) + ATP + Tetradecanoate (n-C14:0) -> AMP + Phosphatidylethanolamine (ditetradecanoyl, n-C14:0) + Diphosphate  (cytosol)
   Genes: WP_051431979.1

17. Acyl-(acyl carrier protein):phosphate acyltransferase (C14:1)
   H+ + Phosphate + Cis-tetradec-7-enoyl-[acyl-carrier protein] (n-C14:1) -> Acyl carrier protein + Tetradecanoyl-phosphate (n-C14:1)  (cytosol)
   Genes: WP_027288887.1 or (WP_027288887.1 and WP_037256420.1)

18. Acyl-phosphate:glycerol-3-phosphate acyltransferase (C14:1)
   Glycerol 3-phosphate + Tetradecanoyl-phosphate (n-C14:1) -> 1-tetradec-7-enoyl-sn-glycerol 3-phosphate + H+ + Phosphate  (cytosol)
   Genes: WP_027288463.1

19. 1-tetradec-7-enoyl-sn-glycerol 3-phosphate O-acyltransferase (n-C14:1), EC 2.3.1.51
   1-tetradec-7-enoyl-sn-glycerol 3-phosphate + Cis-tetradec-7-enoyl-[acyl-carrier protein] (n-C14:1) -> Acyl carrier protein + 1,2-ditetradec-7-enoyl-sn-glycerol 3-phosphate  (cytosol)
   Genes: WP_027287505.1

20. CDP-diacylglycerol synthetase (n-C14:1), EC 2.7.7.41
   CTP + H+ + 1,2-ditetradec-7-enoyl-sn-glycerol 3-phosphate -> CDP-1,2-ditetradec-7-enoylglycerol + Diphosphate  (cytosol)

21. Phosphatidylglycerol synthase (n-C14:1)
   CDP-1,2-ditetradec-7-enoylglycerol + Glycerol 3-phosphate -> CMP + H+ + Phosphatidylglycerophosphate (ditetradec-7-enoyl, n-C14:1)  (cytosol)
   Genes: WP_027287754.1

22. Phosphatidylglycerol phosphate phosphatase (n-C14:1)
   H2O + Phosphatidylglycerophosphate (ditetradec-7-enoyl, n-C14:1) -> Phosphatidylglycerol (ditetradec-7-enoyl, n-C14:1) + Phosphate  (cytosol)
   Genes: WP_051432114.1

23. Acylphosphatase (C14:1)
   H2O + Tetradecanoyl-phosphate (n-C14:1) -> 2 H+ + Phosphate + Tetradecenoate (n-C14:1)  (cytosol)
   Genes: WP_027287954.1

24. 2-acyl-glycerophospho-ethanolamine acyltransferase (n-C14:1)
   2-Acyl-sn-glycero-3-phosphoethanolamine (n-C14:1) + ATP + Tetradecenoate (n-C14:1) -> AMP + Phosphatidylethanolamine (ditetradec-7-enoyl, n-C14:1) + Diphosphate  (cytosol)
   Genes: WP_051431979.1

25. Acyl-(acyl carrier protein):phosphate acyltransferase (C16:0)
   H+ + Palmitoyl-ACP (n-C16:0ACP) + Phosphate -> Acyl carrier protein + Hexadecanoyl-phosphate (n-C16:0)  (cytosol)
   Genes: WP_027288887.1 or (WP_027288887.1 and WP_037256420.1)

26. Acyl-phosphate:glycerol-3-phosphate acyltransferase (C16:0)
   Glycerol 3-phosphate + Hexadecanoyl-phosphate (n-C16:0) -> 1-hexadecanoyl-sn-glycerol 3-phosphate + H+ + Phosphate  (cytosol)
   Genes: WP_027288463.1

27. 1-hexadecanoyl-sn-glycerol 3-phosphate O-acyltransferase (n-C16:0), EC 2.3.1.51
   1-hexadecanoyl-sn-glycerol 3-phosphate + Palmitoyl-ACP (n-C16:0ACP) -> Acyl carrier protein + 1,2-dihexadecanoyl-sn-glycerol 3-phosphate  (cytosol)
   Genes: WP_027287505.1 or WP_081728795.1

28. CDP-diacylglycerol synthetase (n-C16:0), EC 2.7.7.41
   CTP + H+ + 1,2-dihexadecanoyl-sn-glycerol 3-phosphate -> CDP-1,2-dihexadecanoylglycerol + Diphosphate  (cytosol)
   Genes: WP_081728708.1

29. Phosphatidylglycerol synthase (n-C16:0), EC 2.7.8.5
   CDP-1,2-dihexadecanoylglycerol + Glycerol 3-phosphate -> CMP + H+ + Phosphatidylglycerophosphate (dihexadecanoyl, n-C16:0)  (cytosol)
   Genes: WP_027287754.1

30. Phosphatidylglycerol phosphate phosphatase (n-C16:0), EC 3.1.3.27
   H2O + Phosphatidylglycerophosphate (dihexadecanoyl, n-C16:0) -> Phosphatidylglycerol (dihexadecanoyl, n-C16:0) + Phosphate  (cytosol)
   Genes: WP_051432114.1

31. Phosphatidylserine syntase (n-C16:0), EC 2.7.8.8
   CDP-1,2-dihexadecanoylglycerol + L-Serine -> CMP + H+ + Phosphatidylserine (dihexadecanoyl, n-C16:0)  (cytosol)
   Genes: WP_037255987.1

32. Phosphatidylserine decarboxylase (n-C16:0), EC 4.1.1.65
   H+ + Phosphatidylserine (dihexadecanoyl, n-C16:0) -> CO2 + Phosphatidylethanolamine (dihexadecanoyl, n-C16:0)  (cytosol)

33. Acylphosphatase (C16:0)
   H2O + Hexadecanoyl-phosphate (n-C16:0) -> 2 H+ + Hexadecanoate (n-C16:0) + Phosphate  (cytosol)
   Genes: WP_027287954.1

34. 2-acyl-glycerophospho-ethanolamine acyltransferase (n-C16:0), EC 2.3.1.40
   2-Acyl-sn-glycero-3-phosphoethanolamine (n-C16:0) + ATP + Hexadecanoate (n-C16:0) -> AMP + Phosphatidylethanolamine (dihexadecanoyl, n-C16:0) + Diphosphate  (cytosol)
   Genes: WP_051431979.1

35. Acyl-(acyl carrier protein):phosphate acyltransferase (C16:1)
   H+ + Cis-hexadec-9-enoyl-[acyl-carrier protein] (n-C16:1) + Phosphate -> Acyl carrier protein + Hexadecanoyl-phosphate (n-C16:1)  (cytosol)
   Genes: WP_027288887.1 or (WP_027288887.1 and WP_037256420.1)

36. Acyl-phosphate:glycerol-3-phosphate acyltransferase (C16:1)
   Glycerol 3-phosphate + Hexadecanoyl-phosphate (n-C16:1) -> 1-hexadec-9-enoyl-sn-glycerol 3-phosphate + H+ + Phosphate  (cytosol)
   Genes: WP_027288463.1

37. 1-hexadec-7-enoyl-sn-glycerol 3-phosphate O-acyltransferase (n-C16:1), EC 2.3.1.51
   1-hexadec-9-enoyl-sn-glycerol 3-phosphate + Cis-hexadec-9-enoyl-[acyl-carrier protein] (n-C16:1) -> Acyl carrier protein + 1,2-dihexadec-9-enoyl-sn-glycerol 3-phosphate  (cytosol)
   Genes: WP_027287505.1

38. CDP-diacylglycerol synthetase (n-C16:1), EC 2.7.7.41
   CTP + H+ + 1,2-dihexadec-9-enoyl-sn-glycerol 3-phosphate -> CDP-1,2-dihexadec-9-enoylglycerol + Diphosphate  (cytosol)
   Genes: WP_081728708.1

39. Phosphatidylglycerol synthase (n-C16:1), EC 2.7.8.5
   CDP-1,2-dihexadec-9-enoylglycerol + Glycerol 3-phosphate -> CMP + H+ + Phosphatidylglycerophosphate (dihexadec-9-enoyl, n-C16:1)  (cytosol)
   Genes: WP_027287754.1

40. Phosphatidylglycerol phosphate phosphatase (n-C16:1), EC 3.1.3.27
   H2O + Phosphatidylglycerophosphate (dihexadec-9-enoyl, n-C16:1) -> Phosphatidylglycerol (dihexadec-9-enoyl, n-C16:1) + Phosphate  (cytosol)
   Genes: WP_051432114.1

41. Acylphosphatase (C16:1)
   H2O + Hexadecanoyl-phosphate (n-C16:1) -> 2 H+ + Hexadecenoate (n-C16:1) + Phosphate  (cytosol)
   Genes: WP_027287954.1

42. 2-acyl-glycerophospho-ethanolamine acyltransferase (n-C16:1)
   2-Acyl-sn-glycero-3-phosphoethanolamine (n-C16:1) + ATP + Hexadecenoate (n-C16:1) -> AMP + Phosphatidylethanolamine (dihexadec-9enoyl, n-C16:1) + Diphosphate  (cytosol)
   Genes: WP_051431979.1

43. Acyl-(acyl carrier protein):phosphate acyltransferase (C18:0)
   H+ + Octadecanoyl-ACP (n-C18:0ACP) + Phosphate -> Acyl carrier protein + Octadecanoyl-phosphate (n-C18:0)  (cytosol)
   Genes: WP_027288887.1 or (WP_027288887.1 and WP_037256420.1)

44. Acyl-phosphate:glycerol-3-phosphate acyltransferase (C18:0)
   Glycerol 3-phosphate + Octadecanoyl-phosphate (n-C18:0) -> 1-octadecanoyl-sn-glycerol 3-phosphate + H+ + Phosphate  (cytosol)
   Genes: WP_027288463.1

45. 1-octadecanoyl-sn-glycerol 3-phosphate O-acyltransferase (n-C18:0), EC 2.3.1.51
   1-octadecanoyl-sn-glycerol 3-phosphate + Octadecanoyl-ACP (n-C18:0ACP) -> Acyl carrier protein + 1,2-dioctadecanoyl-sn-glycerol 3-phosphate  (cytosol)
   Genes: WP_027287505.1

46. CDP-diacylglycerol synthetase (n-C18:0), EC 2.7.7.41
   CTP + H+ + 1,2-dioctadecanoyl-sn-glycerol 3-phosphate -> CDP-1,2-dioctadecanoylglycerol + Diphosphate  (cytosol)
   Genes: WP_081728708.1

47. Phosphatidylglycerol synthase (n-C18:0), EC 2.7.8.5
   CDP-1,2-dioctadecanoylglycerol + Glycerol 3-phosphate -> CMP + H+ + Phosphatidylglycerophosphate (dioctadecanoyl, n-C18:0)  (cytosol)
   Genes: WP_027287754.1

48. Phosphatidylglycerol phosphate phosphatase (n-C18:0), EC 3.1.3.27
   H2O + Phosphatidylglycerophosphate (dioctadecanoyl, n-C18:0) -> Phosphatidylglycerol (dioctadecanoyl, n-C18:0) + Phosphate  (cytosol)
   Genes: WP_051432114.1

49. Acylphosphatase (C18:0)
   H2O + Octadecanoyl-phosphate (n-C18:0) -> 2 H+ + Octadecanoate (n-C18:0) + Phosphate  (cytosol)
   Genes: WP_027287954.1

50. 2-acyl-glycerophospho-ethanolamine acyltransferase (n-C18:0), EC 2.3.1.40
   2-Acyl-sn-glycero-3-phosphoethanolamine (n-C18:0) + ATP + Octadecanoate (n-C18:0) -> AMP + Phosphatidylethanolamine (dioctadecanoyl, n-C18:0) + Diphosphate  (cytosol)
   Genes: WP_051431979.1

51. Acyl-(acyl carrier protein):phosphate acyltransferase (C18:1)
   H+ + Cis-octadec-11-enoyl-[acyl-carrier protein] (n-C18:1) + Phosphate -> Acyl carrier protein + Octadecanoyl-phosphate (n-C18:1)  (cytosol)
   Genes: WP_027288887.1 or (WP_027288887.1 and WP_037256420.1)

52. Acyl-phosphate:glycerol-3-phosphate acyltransferase (C18:1)
   Glycerol 3-phosphate + Octadecanoyl-phosphate (n-C18:1) -> 1-octadec-11-enoyl-sn-glycerol 3-phosphate + H+ + Phosphate  (cytosol)
   Genes: WP_027288463.1

53. 1-octadec-7-enoyl-sn-glycerol 3-phosphate O-acyltransferase (n-C18:1), EC 2.3.1.51
   1-octadec-11-enoyl-sn-glycerol 3-phosphate + Cis-octadec-11-enoyl-[acyl-carrier protein] (n-C18:1) -> Acyl carrier protein + 1,2-dioctadec-11-enoyl-sn-glycerol 3-phosphate  (cytosol)
   Genes: WP_027287505.1

54. CDP-diacylglycerol synthetase (n-C18:1), EC 2.7.7.41
   CTP + H+ + 1,2-dioctadec-11-enoyl-sn-glycerol 3-phosphate -> CDP-1,2-dioctadec-11-enoylglycerol + Diphosphate  (cytosol)
   Genes: WP_081728708.1

55. Phosphatidylglycerol synthase (n-C18:1), EC 2.7.8.5
   CDP-1,2-dioctadec-11-enoylglycerol + Glycerol 3-phosphate -> CMP + H+ + Phosphatidylglycerophosphate (dioctadec-11-enoyl, n-C18:1)  (cytosol)
   Genes: WP_027287754.1

56. Phosphatidylglycerol phosphate phosphatase (n-C18:1), EC 3.1.3.27
   H2O + Phosphatidylglycerophosphate (dioctadec-11-enoyl, n-C18:1) -> Phosphatidylglycerol (dioctadec-11-enoyl, n-C18:1) + Phosphate  (cytosol)
   Genes: WP_051432114.1

57. Acylphosphatase (C18:1)
   H2O + Octadecanoyl-phosphate (n-C18:1) -> 2 H+ + Octadecenoate (n-C18:1) + Phosphate  (cytosol)
   Genes: WP_027287954.1

58. 2-acyl-glycerophospho-ethanolamine acyltransferase (n-C18:1)
   2-Acyl-sn-glycero-3-phosphoethanolamine (n-C18:1) + ATP + Octadecenoate (n-C18:1) -> AMP + Phosphatidylethanolamine (dioctadec-11-enoyl, n-C18:1) + Diphosphate  (cytosol)
   Genes: WP_051431979.1

59. Glycerophosphodiester phosphodiesterase (Glycerophosphocholine), EC 3.1.4.46
   Sn-Glycero-3-phosphocholine + H2O -> Choline + Glycerol 3-phosphate + H+  (cytosol)
   Genes: WP_027287406.1 or WP_037256039.1

60. Glycerol-3-phosphate dehydrogenase (NAD), EC 1.1.1.94
   Glycerol 3-phosphate + NAD+ <-> Dihydroxyacetone phosphate + H+ + NADH  (cytosol)
   Genes: WP_027287449.1 or WP_051432316.1

61. Glycerol-3-phosphate dehydrogenase (NADP), EC 1.1.1.94
   Dihydroxyacetone phosphate + H+ + NADPH -> Glycerol 3-phosphate + NADP+  (cytosol)
   Genes: WP_051432316.1

62. Glycerophosphodiester phosphodiesterase (Glycerophosphoethanolamine), EC 3.1.4.46
   Sn-Glycero-3-phosphoethanolamine + H2O -> Ethanolamine + Glycerol 3-phosphate + H+  (cytosol)
   Genes: WP_027287406.1 or WP_037256039.1

63. Glycerophosphodiester phosphodiesterase (Glycerophosphoserine), EC 3.1.4.46
   Glycerophosphoserine + H2O -> Glycerol 3-phosphate + H+ + L-Serine  (cytosol)
   Genes: WP_027287406.1

64. Glycerophosphodiester phosphodiesterase (Glycerophosphoglycerol), EC 3.1.4.46
   Glycerophosphoglycerol + H2O -> Glycerol + Glycerol 3-phosphate + H+  (cytosol)
   Genes: WP_027287406.1 or WP_037256039.1

65. Glycerophosphodiester phosphodiesterase (Glycerophosphoinositol), EC 3.1.4.44
   Sn-Glycero-3-phospho-1-inositol + H2O -> Glycerol 3-phosphate + H+ + Myo-Inositol  (cytosol)
   Genes: WP_027287406.1

66. Phosphatidylglycerol phosphate phosphatase (periplasm, n-C14:0), EC 3.1.3.27
   H2O + Phosphatidylglycerophosphate (didodecanoyl, n-C12:0) -> Phosphatidylglycerol (didodecanoyl, n-C12:0) + Phosphate  (periplasm)
   Genes: WP_051432114.1

67. Cardiolipin synthase (periplasmic, n-C12:0)
   2 Phosphatidylglycerol (didodecanoyl, n-C12:0) <-> Cardiolipin (tetradodecanoyl, n-C12:0) + Glycerol  (periplasm)
   Genes: WP_027289134.1

68. Cardiolipin hydrolase (periplasm, n-C12:0)
   Cardiolipin (tetradodecanoyl, n-C12:0) + H2O -> H+ + 1,2-didodecanoyl-sn-glycerol 3-phosphate + Phosphatidylglycerol (didodecanoyl, n-C12:0)  (periplasm)

69. Phospholipase A2 (phosphatidate, n-C12:0) (periplasm), EC 3.1.1.4
   H2O + 1,2-didodecanoyl-sn-glycerol 3-phosphate -> 1-dodecanoyl-sn-glycerol 3-phosphate + Dodecanoate (n-C12:0) + H+  (periplasm)

70. Lysophospholipase L1 (2-acylglycerophosphotidate, n-C12:0) (periplasm), EC 3.1.1.5
   1-dodecanoyl-sn-glycerol 3-phosphate + H2O -> Dodecanoate (n-C12:0) + Glycerol 3-phosphate + H+  (periplasm)
   Genes: WP_037255432.1

71. Phospholipase A2 (phosphatidylglycerol, n-C12:0) (periplasm)
   H2O + Phosphatidylglycerol (didodecanoyl, n-C12:0) -> 1-Acyl-sn-glycero-3-phosphoglycerol (n-C12:0) + Dodecanoate (n-C12:0) + H+  (periplasm)

72. Lysophospholipase L1 (2-acylglycerophosphoglycerol, n-C12:0) (periplasm)
   1-Acyl-sn-glycero-3-phosphoglycerol (n-C12:0) + H2O -> Dodecanoate (n-C12:0) + Glycerophosphoglycerol + H+  (periplasm)
   Genes: WP_037255432.1

73. Cardiolipin synthase (periplasmic, n-C14:0)
   2 Phosphatidylglycerol (ditetradecanoyl, n-C14:0) <-> Cardiolipin (tetratetradecanoyl, n-C14:0) + Glycerol  (periplasm)
   Genes: WP_027289134.1

74. Cardiolipin hydrolase (periplasm, n-C14:0)
   Cardiolipin (tetratetradecanoyl, n-C14:0) + H2O -> H+ + 1,2-ditetradecanoyl-sn-glycerol 3-phosphate + Phosphatidylglycerol (ditetradecanoyl, n-C14:0)  (periplasm)

75. Phospholipase A2 (phosphatidate, n-C14:0) (periplasm), EC 3.1.1.4
   H2O + 1,2-ditetradecanoyl-sn-glycerol 3-phosphate -> 1-tetradecanoyl-sn-glycerol 3-phosphate + H+ + Tetradecanoate (n-C14:0)  (periplasm)

76. Lysophospholipase L1 (2-acylglycerophosphotidate, n-C14:0) (periplasm), EC 3.1.1.5
   1-tetradecanoyl-sn-glycerol 3-phosphate + H2O -> Glycerol 3-phosphate + H+ + Tetradecanoate (n-C14:0)  (periplasm)
   Genes: WP_037255432.1

77. Cardiolipin synthase (periplasmic, n-C14:1)
   2 Phosphatidylglycerol (ditetradec-7-enoyl, n-C14:1) <-> Cardiolipin (tetratetradec-7-enoyl, n-C14:1) + Glycerol  (periplasm)
   Genes: WP_027289134.1

78. Cardiolipin hydrolase (periplasm, n-C14:1)
   Cardiolipin (tetratetradec-7-enoyl, n-C14:1) + H2O -> H+ + 1,2-ditetradec-7-enoyl-sn-glycerol 3-phosphate + Phosphatidylglycerol (ditetradec-7-enoyl, n-C14:1)  (periplasm)

79. Phospholipase A2 (phosphatidate, n-C14:1) (periplasm), EC 3.1.1.4
   H2O + 1,2-ditetradec-7-enoyl-sn-glycerol 3-phosphate -> 1-tetradec-7-enoyl-sn-glycerol 3-phosphate + H+ + Tetradecenoate (n-C14:1)  (periplasm)

80. Lysophospholipase L1 (2-acylglycerophosphotidate, n-C14:1) (periplasm), EC 3.1.1.5
   1-tetradec-7-enoyl-sn-glycerol 3-phosphate + H2O -> Glycerol 3-phosphate + H+ + Tetradecenoate (n-C14:1)  (periplasm)
   Genes: WP_037255432.1

81. Cardiolipin synthase (periplasmic, n-C16:0)
   2 Phosphatidylglycerol (dihexadecanoyl, n-C16:0) <-> Cardiolipin (tetrahexadecanoyl, n-C16:0) + Glycerol  (periplasm)
   Genes: WP_027289134.1

82. Cardiolipin hydrolase (periplasm, n-C16:0)
   Cardiolipin (tetrahexadecanoyl, n-C16:0) + H2O -> H+ + 1,2-dihexadecanoyl-sn-glycerol 3-phosphate + Phosphatidylglycerol (dihexadecanoyl, n-C16:0)  (periplasm)

83. Phospholipase A2 (phosphatidate, n-C16:0) (periplasm), EC 3.1.1.4
   H2O + 1,2-dihexadecanoyl-sn-glycerol 3-phosphate -> 1-hexadecanoyl-sn-glycerol 3-phosphate + H+ + Hexadecanoate (n-C16:0)  (periplasm)

84. Lysophospholipase L1 (2-acylglycerophosphotidate, n-C16:0) (periplasm), EC 3.1.1.5
   1-hexadecanoyl-sn-glycerol 3-phosphate + H2O -> Glycerol 3-phosphate + H+ + Hexadecanoate (n-C16:0)  (periplasm)
   Genes: WP_037255432.1

85. Cardiolipin synthase (periplasmic, n-C16:1)
   2 Phosphatidylglycerol (dihexadec-9-enoyl, n-C16:1) <-> Cardiolipin (tetrahexadec-9-enoyl, n-C16:1) + Glycerol  (periplasm)
   Genes: WP_027289134.1

86. Cardiolipin hydrolase (periplasm, n-C16:1)
   Cardiolipin (tetrahexadec-9-enoyl, n-C16:1) + H2O -> H+ + 1,2-dihexadec-9-enoyl-sn-glycerol 3-phosphate + Phosphatidylglycerol (dihexadec-9-enoyl, n-C16:1)  (periplasm)

87. Phospholipase A2 (phosphatidate, n-C16:1) (periplasm)
   H2O + 1,2-dihexadec-9-enoyl-sn-glycerol 3-phosphate -> 1-hexadec-9-enoyl-sn-glycerol 3-phosphate + H+ + Hexadecenoate (n-C16:1)  (periplasm)

88. Lysophospholipase L1 (2-acylglycerophosphotidate, n-C16:1) (periplasm)
   1-hexadec-9-enoyl-sn-glycerol 3-phosphate + H2O -> Glycerol 3-phosphate + H+ + Hexadecenoate (n-C16:1)  (periplasm)
   Genes: WP_037255432.1

89. Cardiolipin synthase (periplasmic, n-C18:0)
   2 Phosphatidylglycerol (dioctadecanoyl, n-C18:0) <-> Cardiolipin (tetraoctadecanoyl, n-C18:0) + Glycerol  (periplasm)
   Genes: WP_027289134.1

90. Cardiolipin hydrolase (periplasm, n-C18:0)
   Cardiolipin (tetraoctadecanoyl, n-C18:0) + H2O -> H+ + 1,2-dioctadecanoyl-sn-glycerol 3-phosphate + Phosphatidylglycerol (dioctadecanoyl, n-C18:0)  (periplasm)

91. Phospholipase A2 (phosphatidate, n-C18:0) (periplasm), EC 3.1.1.4
   H2O + 1,2-dioctadecanoyl-sn-glycerol 3-phosphate -> 1-octadecanoyl-sn-glycerol 3-phosphate + H+ + Octadecanoate (n-C18:0)  (periplasm)

92. Lysophospholipase L1 (2-acylglycerophosphotidate, n-C18:0) (periplasm), EC 3.1.1.5
   1-octadecanoyl-sn-glycerol 3-phosphate + H2O -> Glycerol 3-phosphate + H+ + Octadecanoate (n-C18:0)  (periplasm)
   Genes: WP_037255432.1

93. Cardiolipin synthase (periplasmic, n-C18:1)
   2 Phosphatidylglycerol (dioctadec-11-enoyl, n-C18:1) <-> Cardiolipin (tetraoctadec-11-enoyl, n-C18:1) + Glycerol  (periplasm)
   Genes: WP_027289134.1

94. Cardiolipin hydrolase (periplasm, n-C18:1)
   Cardiolipin (tetraoctadec-11-enoyl, n-C18:1) + H2O -> H+ + 1,2-dioctadec-11-enoyl-sn-glycerol 3-phosphate + Phosphatidylglycerol (dioctadec-11-enoyl, n-C18:1)  (periplasm)

95. Phospholipase A2 (phosphatidate, n-C18:1) (periplasm)
   H2O + 1,2-dioctadec-11-enoyl-sn-glycerol 3-phosphate -> 1-octadec-11-enoyl-sn-glycerol 3-phosphate + H+ + Octadecenoate (n-C18:1)  (periplasm)

96. Lysophospholipase L1 (2-acylglycerophosphotidate, n-C18:1) (periplasm)
   1-octadec-11-enoyl-sn-glycerol 3-phosphate + H2O -> Glycerol 3-phosphate + H+ + Octadecenoate (n-C18:1)  (periplasm)
   Genes: WP_037255432.1

97. Phosphatidylglycerol phosphate phosphatase (periplasm, n-C14:0)
   H2O + Phosphatidylglycerophosphate (ditetradecanoyl, n-C14:0) -> Phosphatidylglycerol (ditetradecanoyl, n-C14:0) + Phosphate  (periplasm)
   Genes: WP_051432114.1

98. Phosphatidylglycerol phosphate phosphatase (periplasm, n-C14:1)
   H2O + Phosphatidylglycerophosphate (ditetradec-7-enoyl, n-C14:1) -> Phosphatidylglycerol (ditetradec-7-enoyl, n-C14:1) + Phosphate  (periplasm)
   Genes: WP_051432114.1

99. Phosphatidylglycerol phosphate phosphatase (periplasm, n-C16:0), EC 3.1.3.27
   H2O + Phosphatidylglycerophosphate (dihexadecanoyl, n-C16:0) -> Phosphatidylglycerol (dihexadecanoyl, n-C16:0) + Phosphate  (periplasm)
   Genes: WP_051432114.1

100. Phosphatidylglycerol phosphate phosphatase (periplasm, n-C16:1), EC 3.1.3.27
   H2O + Phosphatidylglycerophosphate (dihexadec-9-enoyl, n-C16:1) -> Phosphatidylglycerol (dihexadec-9-enoyl, n-C16:1) + Phosphate  (periplasm)
   Genes: WP_051432114.1

101. Phosphatidylglycerol phosphate phosphatase (periplasm, n-C18:0), EC 3.1.3.27
   H2O + Phosphatidylglycerophosphate (dioctadecanoyl, n-C18:0) -> Phosphatidylglycerol (dioctadecanoyl, n-C18:0) + Phosphate  (periplasm)
   Genes: WP_051432114.1

102. Phosphatidylglycerol phosphate phosphatase (periplasm, n-C18:1), EC 3.1.3.27
   H2O + Phosphatidylglycerophosphate (dioctadec-11-enoyl, n-C18:1) -> Phosphatidylglycerol (dioctadec-11-enoyl, n-C18:1) + Phosphate  (periplasm)
   Genes: WP_051432114.1

103. Phospholipase A1 (phosphatidylethanolamine, n-C12:0) (periplasm)
   H2O + Phosphatidylethanolamine (didodecanoyl, n-C12:0) -> 2-Acyl-sn-glycero-3-phosphoethanolamine (n-C12:0) + Dodecanoate (n-C12:0) + H+  (periplasm)

104. Phospholipase A1 (phosphatidylethanolamine, n-C14:0) (periplasm)
   H2O + Phosphatidylethanolamine (ditetradecanoyl, n-C14:0) -> 2-Acyl-sn-glycero-3-phosphoethanolamine (n-C14:0) + H+ + Tetradecanoate (n-C14:0)  (periplasm)

105. Phospholipase A1 (phosphatidylethanolamine, n-C14:1) (periplasm)
   H2O + Phosphatidylethanolamine (ditetradec-7-enoyl, n-C14:1) -> 2-Acyl-sn-glycero-3-phosphoethanolamine (n-C14:1) + H+ + Tetradecenoate (n-C14:1)  (periplasm)

106. Phospholipase A1 (phosphatidylethanolamine, n-C16:1) (periplasm)
   H2O + Phosphatidylethanolamine (dihexadec-9enoyl, n-C16:1) -> 2-Acyl-sn-glycero-3-phosphoethanolamine (n-C16:1) + H+ + Hexadecenoate (n-C16:1)  (periplasm)

107. Phospholipase A1 (phosphatidylethanolamine, n-C18:0) (periplasm), EC 3.1.1.32
   H2O + Phosphatidylethanolamine (dioctadecanoyl, n-C18:0) -> 2-Acyl-sn-glycero-3-phosphoethanolamine (n-C18:0) + H+ + Octadecanoate (n-C18:0)  (periplasm)

108. Phospholipase A1 (phosphatidylethanolamine, n-C18:1) (periplasm)
   H2O + Phosphatidylethanolamine (dioctadec-11-enoyl, n-C18:1) -> 2-Acyl-sn-glycero-3-phosphoethanolamine (n-C18:1) + H+ + Octadecenoate (n-C18:1)  (periplasm)

109. Phospholipase A2 (phosphatidylethanolamine, n-C16:0) (periplasm)
   H2O + Phosphatidylethanolamine (dihexadecanoyl, n-C16:0) -> 1-Acyl-sn-glycero-3-phosphoethanolamine (n-C16:0) + H+ + Hexadecanoate (n-C16:0)  (periplasm)

110. Lysophospholipase L1 (2-acylglycerophosphoethanolamine, n-C16:0) (periplasm)
   1-Acyl-sn-glycero-3-phosphoethanolamine (n-C16:0) + H2O -> Sn-Glycero-3-phosphoethanolamine + H+ + Hexadecanoate (n-C16:0)  (periplasm)
   Genes: WP_037255432.1

Subsystem: Glycerophospholipid metabolism